Organism: Temnothorax curvispinosus. Proteins placed by automatic annotation (unreviewed entries).

Other members. Genes: LOC112461429 (A0A6J1QKK8), LOC112460874 (A0A6J1QLY3), LOC112468103 (A0A6J1RJF6)

Pathway: protein sumoylation (protein modification) in Temnothorax curvispinosus.
